UDP-N-acetyl-alpha-D-glucosamine biosynthesis in Paroceanicella profunda

Class: Nucleotide-sugar biosynthesis. Proteins placed by automatic annotation (unreviewed entries).

Sub-pathway: UDP-N-acetyl-alpha-D-glucosamine from N-acetyl-alpha-D-glucosamine 1-phosphate
Step 1 of 1: UDP-N-acetylglucosamine diphosphorylase (EC 2.7.7.23); glucosamine-1-phosphate N-acetyltransferase (EC 2.3.1.157). Genes: glmU (FDP22_10850, A0A5B8FZU7)
  N-acetyl-alpha-D-glucosamine 1-phosphate + UTP + H(+) = UDP-N-acetyl-alpha-D-glucosamine + diphosphate [RHEA:13509]
  alpha-D-glucosamine 1-phosphate + acetyl-CoA = N-acetyl-alpha-D-glucosamine 1-phosphate + CoA + H(+) [RHEA:13725]
